A KEGG organism pathway
Organism: Pteronotus mesoamericanus (Parnell's mustached bat) (Eukaryotes > Animals > Mammals > Chiroptera)
Derived from the reference map by orthology, which does not show that the pathway is active here.

## Interactions and regulation (reference wiring, genes placed by orthology)
  IL1B activates IL1R1/IL1RAP.
  IL1R1/IL1RAP indirectly activates MAPK14 group (MAPK14, MAPK13, MAPK12, MAPK11) and MTOR.
  MTOR indirectly induces expression of IRF4/129070786 [IRF4], RORC and RORA.
  MAPK14 group indirectly induces expression of IRF4/129070786 [IRF4], RORC and RORA.
  TGFB1 activates TGFBR1/TGFBR2.
  TGFBR1/TGFBR2 activates SMAD2/SMAD3/SMAD4.
  SMAD2/SMAD3/SMAD4 induces expression of RORC, RORA and IL23R/IL12RB1.
  IL21 activates the complex of JAK1/JAK3 + IL21R/IL2RG.
  IL6 activates the complex of JAK1/JAK2 + IL6R/IL6ST.
  IL23A activates the complex of JAK2 + TYK2 + IL23R/IL12RB1.
  IL21R/IL2RG activates STAT3.
  STAT3 induces expression of RORC, RORA, HIF1A, IL23R/IL12RB1, IL17A, IL17F, IL21 and IL22.
  IL6R/IL6ST activates STAT3.
  IL23R/IL12RB1 activates STAT3.
  CD4/129071444 [CD4] binds LCK.
  LCK activates 129080183 [ZAP70].
  129080183 [ZAP70] activates LAT.
  LAT activates PLCG1.
  LAT indirectly activates MAPK3/MAPK1, MAPK14 group and MAPK9/MAPK8/MAPK10.
  PLCG1 activates D-myo-Inositol 1,4,5-trisphosphate and Diacylglycerol.
  Diacylglycerol activates PRKCQ.
  MAPK14 group activates JUN by phosphorylation.
  MAPK3/MAPK1 activates FOS by phosphorylation.
  MAPK9/MAPK8/MAPK10 activates JUN by phosphorylation.
  Calcium cation activates PPP3CB group (PPP3CB, PPP3CC, PPP3CA, PPP3R2, PPP3R1).
  PPP3CB group activates NFATC2/NFATC1/NFATC3 by dephosphorylation.
  NFATC2/NFATC1/NFATC3 induces expression of IL17A, IL17F, IL21 and IL22.
  The complex of HSP90AA1 group (HSP90AA1, HSP90AB1, 129065155 [HSP90A], 129076239 [HSP90A], 129076927 [HSP90A], 129079949 [HSP90A], 129080730 [HSP90A], 129082282 [HSP90A], 129083921 [HSP90A], 129085846 [HSP90A], 129085920 [HSP90A]) + AHR indirectly activates IL17A, IL17F, IL21 and IL22.
  The complex of RORC + RORA induces expression of IL17A, IL17F, IL21 and IL22.
  The complex of 129071919 [TRAV]/129071926 [TRAV] + 129086043 [CD3E] + 129085841 [CD3G] + 129086044 [CD3D] + CD247 binds 129080183 [ZAP70].
  CHUK/IKBKB/IKBKG phosphorylates NFKBIB/NFKBIA/NFKBIE.
  IL4 activates the complex of JAK1/JAK3 + IL4R/IL2RG/129077993 [IL4R].
  IL4R/IL2RG/129077993 [IL4R] activates STAT6.
  STAT6 induces expression of GATA3.
  GATA3 represses expression of RORC.
  IL27/EBI3 activates the complex of IL27RA + JAK1/JAK2 + TYK2.
  IFNG activates the complex of JAK1/JAK2 + IFNGR1/IFNGR2.
  IL27RA activates STAT1.
  STAT1 induces expression of TBX21.
  IFNGR1/IFNGR2 activates STAT1.
  TBX21 inhibits RUNX1.
  RUNX1 induces expression of RORC.
  SMAD2/SMAD3/SMAD4 induces expression of FOXP3.
  IL2 activates the complex of JAK1/JAK3 + IL2RA/IL2RB/IL2RG.
  Retinoate indirectly activates the complex of RARA + RXRA/RXRB/RXRG.
  The complex of RARA + RXRA/RXRB/RXRG induces expression of FOXP3.
  IL2RA/IL2RB/IL2RG activates STAT5A/129086955 [STAT5B].
  STAT5A/129086955 [STAT5B] induces expression of FOXP3.
  FOXP3 binds RUNX1.
  FOXP3 inhibits RORC.
  RORC induces expression of IL17A, IL17F, IL21 and IL22.

## Genes
  PLCG1 (129070698): 1-phosphatidylinositol 4,5-bisphosphate phosphodiesterase gamma-1 [K01116; EC 3.1.4.11]
  NFKB1 (129085322): nuclear factor NF-kappa-B p105 subunit isoform X1 [K02580]
  NFKBIB (129076653): NF-kappa-B inhibitor beta isoform X1 [K02581]
  129065155: LOW QUALITY PROTEIN: heat shock protein HSP 90-beta-like [K04079]
  HSP90AA1 (129066210): heat shock protein HSP 90-alpha [K04079]
  HSP90AB1 (129067491): heat shock protein HSP 90-beta [K04079]
  129076239: LOW QUALITY PROTEIN: heat shock protein HSP 90-beta-like [K04079]
  129076927: LOW QUALITY PROTEIN: heat shock protein HSP 90-beta-like [K04079]
  129079949: heat shock protein HSP 90-beta-like [K04079]
  129080730: heat shock protein HSP 90-beta-like [K04079]
  129082282: LOW QUALITY PROTEIN: heat shock protein HSP 90-beta-like [K04079]
  129083921: LOW QUALITY PROTEIN: heat shock protein HSP 90-beta-like [K04079]
  129085846: LOW QUALITY PROTEIN: heat shock protein HSP 90-beta-like [K04079]
  129085920: LOW QUALITY PROTEIN: heat shock protein HSP 90-beta-like [K04079]
  PPP3CB (129069877): serine/threonine-protein phosphatase 2B catalytic subunit beta isoform isoform X1 [K04348; EC 3.1.3.16]
  PPP3CC (129075010): serine/threonine-protein phosphatase 2B catalytic subunit gamma isoform isoform X1 [K04348; EC 3.1.3.16]
  PPP3CA (129085325): protein phosphatase 3 catalytic subunit alpha isoform X1 [K04348; EC 3.1.3.16]
  MAPK3 (129078069): mitogen-activated protein kinase 3 [K04371; EC 2.7.11.24]
  MAPK1 (129086248): mitogen-activated protein kinase 1 [K04371; EC 2.7.11.24]
  FOS (129065732): protein c-Fos [K04379]
  IL1R1 (129074255): interleukin-1 receptor type 1 isoform X1 [K04386]
  TGFBR2 (129088202): TGF-beta receptor type-2 [K04388; EC 2.7.11.30]
  MAPK9 (129065007): mitogen-activated protein kinase 9 isoform X1 [K04440; EC 2.7.11.24]
  MAPK8 (129069687): mitogen-activated protein kinase 8 isoform X1 [K04440; EC 2.7.11.24]
  MAPK10 (129085376): mitogen-activated protein kinase 10 isoform X1 [K04440; EC 2.7.11.24]
  MAPK14 (129067412): mitogen-activated protein kinase 14 isoform X1 [K04441; EC 2.7.11.24]
  MAPK13 (129067413): mitogen-activated protein kinase 13 [K04441; EC 2.7.11.24]
  MAPK12 (129068299): mitogen-activated protein kinase 12 [K04441; EC 2.7.11.24]
  MAPK11 (129068300): mitogen-activated protein kinase 11 [K04441; EC 2.7.11.24]
  NFATC1 (129078786): nuclear factor of activated T-cells, cytoplasmic 1 isoform X1 [K04446]
  JAK2 (129078300): tyrosine-protein kinase JAK2 [K04447; EC 2.7.10.2]
  JUN (129070771): transcription factor Jun [K04448]
  CHUK (129077110): inhibitor of nuclear factor kappa-B kinase subunit alpha isoform X1 [K04467; EC 2.7.11.10]
  SMAD2 (129078704): mothers against decapentaplegic homolog 2 [K04500]
  SMAD4 (129078725): mothers against decapentaplegic homolog 4 [K04501]
  IL1B (129072126): interleukin-1 beta [K04519]
  TGFBR1 (129079398): TGF-beta receptor type-1 [K04674; EC 2.7.11.30]
  IFNG (129076046): interferon gamma [K04687]
  STAT3 (129086937): signal transducer and activator of transcription 3 isoform X1 [K04692]
  IL1RAP (129079880): interleukin-1 receptor accessory protein isoform X1 [K04723]
  NFKBIA (129082066): NF-kappa-B inhibitor alpha [K04734]
  RELA (129068571): transcription factor p65 [K04735]
  IL6R (129062297): interleukin-6 receptor subunit alpha [K05055]
  IL6ST (129071973): interleukin-6 receptor subunit beta [K05060]
  IL12RB1 (129074842): interleukin-12 receptor subunit beta-1 [K05063]
  IL23R (129069914): interleukin-23 receptor [K05065]
  IL2RA (129084544): interleukin-2 receptor subunit alpha [K05068]
  IL2RB (129071253): interleukin-2 receptor subunit beta [K05069]
  IL2RG (129071133): cytokine receptor common subunit gamma [K05070]
  129077993: interleukin 4 receptor [K05071]
  IL4R (129078096): interleukin-4 receptor subunit alpha [K05071]
  IL21R (129078144): interleukin-21 receptor [K05075]
  IFNGR1 (129067802): interferon gamma receptor 1 isoform X1 [K05132]
  IFNGR2 (129072512): interferon gamma receptor 2 [K05133]
  IL6 (129063428): interleukin-6 [K05405]
  IL23A (129075779): interleukin-23 subunit alpha isoform X1 [K05426]
  IL2 (129061444): interleukin-2 [K05429]
  IL4 (129066327): interleukin-4 [K05430]
  IL21 (129061440): interleukin-21 [K05434]
  IL22 (129076048): interleukin-22 [K05445]
  IL17A (129066824): interleukin-17A [K05489]
  IL17F (129067088): interleukin-17F [K05494]
  LCK (129069029): tyrosine-protein kinase Lck [K05856; EC 2.7.10.2]
  NFKBIE (129067054): NF-kappa-B inhibitor epsilon [K05872]
  PPP3R2 (129079661): calcineurin subunit B type 2 [K06268]
  PPP3R1 (129081330): calcineurin subunit B type 1 [K06268]
  129086044: T-cell surface glycoprotein CD3 delta chain [K06450]
  129086043: T-cell surface glycoprotein CD3 epsilon chain [K06451]
  129085841: T-cell surface glycoprotein CD3 gamma chain [K06452]
  CD247 (129081941): T-cell surface glycoprotein CD3 zeta chain [K06453]
  129071444: T-cell surface glycoprotein CD4 [K06454]
  CD4 (129071445): LOW QUALITY PROTEIN: T-cell surface glycoprotein CD4 [K06454]
  129066985: LOW QUALITY PROTEIN: HLA class II histocompatibility antigen, DQ beta 1 chain-like [K06752]
  129066987: HLA class II histocompatibility antigen, DM beta chain isoform X1 [K06752]
  129066989: HLA class II histocompatibility antigen, DM alpha chain [K06752]
  129067350: HLA class II histocompatibility antigen, DR alpha chain [K06752]
  129067351: DLA class II histocompatibility antigen, DR-1 beta chain [K06752]
  129067352: SLA class II histocompatibility antigen, DQ haplotype D alpha chain-like [K06752]
  129073401: LOW QUALITY PROTEIN: HLA class II histocompatibility antigen, DP beta 1 chain-like [K06752]
  MTOR (129075656): serine/threonine-protein kinase mTOR [K07203; EC 2.7.11.1]
  IKBKB (129064790): inhibitor of nuclear factor kappa-B kinase subunit beta isoform X1 [K07209; EC 2.7.11.10]
  IKBKG (129074378): NF-kappa-B essential modulator [K07210]
  129080183: tyrosine-protein kinase ZAP-70 [K07360; EC 2.7.10.2]
  LAT (129078088): linker for activation of T-cells family member 1 [K07362]
  HIF1A (129065977): hypoxia-inducible factor 1-alpha [K08268]
  RUNX1 (129074356): runt-related transcription factor 1 isoform X1 [K08367]
  RXRA (129079171): retinoic acid receptor RXR-alpha isoform X1 [K08524]
  RXRB (129067366): retinoic acid receptor RXR-beta isoform X1 [K08525]
  RXRG (129082073): retinoic acid receptor RXR-gamma [K08526]
  RARA (129087044): retinoic acid receptor alpha isoform X1 [K08527]
  RORA (129064200): RAR-related orphan receptor alpha [K08532]
  RORC (129062322): RAR-related orphan receptor gamma [K08534]
  AHR (129062817): aryl hydrocarbon receptor [K09093]
  129070786: interferon regulatory factor 4 [K09445]
  IRF4 (129085718): interferon regulatory factor 4 [K09445]
  FOXP3 (129065200): forkhead box P3 [K10163]
  TBX21 (129087083): T-box protein 21 [K10166]
  129071919: T cell receptor alpha chain V region [K10784]
  129071926: T cell receptor alpha chain V region [K10784]
  JAK1 (129071023): tyrosine-protein kinase JAK1 [K11217; EC 2.7.10.2]
  JAK3 (129074836): tyrosine-protein kinase JAK3 [K11218; EC 2.7.10.2]
  TYK2 (129061567): non-receptor tyrosine-protein kinase TYK2 isoform X1 [K11219; EC 2.7.10.2]
  STAT1 (129065467): signal transducer and activator of transcription 1-alpha/beta isoform X1 [K11220]
  STAT5A (129087067): signal transducer and activator of transcription 5A [K11223]
  129086955: signal transducer and activator of transcription 5B [K11224]
  STAT6 (129075797): signal transducer and activator of transcription 6 isoform X1 [K11225]
  TGFB1 (129076675): transforming growth factor beta-1 proprotein [K13375]
  NFATC2 (129070613): nuclear factor of activated T-cells, cytoplasmic 2 isoform X1 [K17332]
  NFATC3 (129075257): nuclear factor of activated T-cells, cytoplasmic 3 isoform X1 [K17333]
  GATA3 (129084485): trans-acting T-cell-specific transcription factor GATA-3 [K17895]
  PRKCQ (129087139): protein kinase C theta type isoform X1 [K18052; EC 2.7.11.13]
  IL27RA (129061546): interleukin-27 receptor subunit alpha [K19598]
  IL27 (129078138): interleukin-27 subunit alpha [K22629]
  SMAD3 (129064154): mothers against decapentaplegic homolog 3 [K23605]
  EBI3 (129078181): interleukin-27 subunit beta [K24476]

The pathway described above: Th17 cell differentiation - Pteronotus mesoamericanus (Parnell's mustached bat)
KEGG pathway ppam04659
Class: Organismal Systems > Immune system

Interleukin (IL)-17-producing helper T (Th17) cells serve as a subset of CD4+ T cells involved in epithelial cell- and neutrophil mediated immune responses against extracellular microbes and in the pathogenesis of autoimmune diseases. In vivo, Th17 differentiation requires antigen presentation and co-stimulation, and activation of antigen presenting-cells (APCs) to produce TGF-beta, IL-6, IL-1, IL-23 and IL-21. This initial activation results in the activation and up-regulation of STAT3, ROR(gamma)t and other transcriptional factors in CD4+ T cells, which bind to the promoter regions of the IL-17, IL-21 and IL-22 genes and induce IL-17, IL-21 and IL-22. In contrast, the differentiation of Th17 cells and their IL-17 expression are negatively regulated by IL-2, Th2 cytokine IL-4, IL-27 and Th1 cytokine IFN-gamma through STAT5, STAT6 and STAT1 activation, respectively. Retinoid acid and the combination of IL-2 and TGF-beta upregulate Foxp3, which also downregulates cytokines like IL-17 and IL-21. The inhibition of Th17 differentiation may serve as a protective strategy to 'fine-tune' the expression IL-17 so it does not cause excessive inflammation. Thus, balanced differentiation of Th cells is crucial for immunity and host protection.
